Organism: Arabidopsis thaliana
Source: MapMan bin assignment (MapMan store resource 532)

Genes assigned to this bin (1):
- RPL15 (ribosomal protein L15)

MapMan bin: Protein biosynthesis > organelle machinery > plastidial ribosome biogenesis > large ribosomal subunit proteome > component uL15c
Identifier: 17.6.2.2.13
Parent bin: Protein biosynthesis > organelle machinery > plastidial ribosome biogenesis > large ribosomal subunit proteome
